Valine, leucine and isoleucine biosynthesis - Isorropodon fossajaponicum endosymbiont
KEGG pathway ifo00290
Organism: Isorropodon fossajaponicum endosymbiont (Prokaryotes > Bacteria > other Gammaproteobacteria > unclassified Gammaproteobacteria)
Genes are placed on KEGG's reference pathway by orthology. The organism may not use every step.
Class: Metabolism > Amino acid metabolism

## Valine/isoleucine biosynthesis, pyruvate => valine / 2-oxobutanoate => isoleucine (module M00019, complete in this genome)
1) Pyruvate => (S)-2-Acetolactate. (S)-2-Acetolactate + CO2 <=> 2 Pyruvate (R00226, EC 2.2.1.6). Catalysed by acetolactate synthase I/II/III large subunit: ilvG (CVFO_0439), ilvB (CVFO_0477); acetolactate synthase I/III small subunit: ilvH (CVFO_0440).
2) (S)-2-Acetolactate <=> 3-Hydroxy-3-methyl-2-oxobutanoic acid (R05071, EC 1.1.1.86). Catalysed by ketol-acid reductoisomerase: ilvC (CVFO_0441).
3) 3-Hydroxy-3-methyl-2-oxobutanoic acid <=> (R)-2,3-Dihydroxy-3-methylbutanoate. (R)-2,3-Dihydroxy-3-methylbutanoate + NADP+ <=> 3-Hydroxy-3-methyl-2-oxobutanoic acid + NADPH + H+ (R04440, EC 1.1.1.86). Catalysed by ketol-acid reductoisomerase: ilvC.
* Alternative to steps 2-3: (S)-2-Acetolactate => (R)-2,3-Dihydroxy-3-methylbutanoate. (R)-2,3-Dihydroxy-3-methylbutanoate + NADP+ <=> (S)-2-Acetolactate + NADPH + H+ (R04439, EC 1.1.1.86). Catalysed by ketol-acid reductoisomerase: ilvC.
4) (R)-2,3-Dihydroxy-3-methylbutanoate => 3-Methyl-2-oxobutanoic acid. (R)-2,3-Dihydroxy-3-methylbutanoate <=> 3-Methyl-2-oxobutanoic acid + H2O (R04441, EC 4.2.1.9). Catalysed by dihydroxy-acid dehydratase: ilvD (CVFO_0861).
5) 3-Methyl-2-oxobutanoic acid => L-Valine. L-Valine + 2-Oxoglutarate <=> 3-Methyl-2-oxobutanoic acid + L-Glutamate (R01214, EC 2.6.1.42). Catalysed by branched-chain amino acid aminotransferase: ilvE (CVFO_0296).
6) New starting compound: 2-Oxobutanoate => (S)-2-Aceto-2-hydroxybutanoate. Pyruvate + 2-Oxobutanoate <=> (S)-2-Aceto-2-hydroxybutanoate + CO2 (R08648, EC 2.2.1.6). Catalysed by acetolactate synthase I/II/III large subunit: ilvG, ilvB; acetolactate synthase I/III small subunit: ilvH.
7) (S)-2-Aceto-2-hydroxybutanoate <=> (R)-3-Hydroxy-3-methyl-2-oxopentanoate (R05069, EC 1.1.1.86). Catalysed by ketol-acid reductoisomerase: ilvC.
8) (R)-3-Hydroxy-3-methyl-2-oxopentanoate <=> (R)-2,3-Dihydroxy-3-methylpentanoate. (R)-2,3-Dihydroxy-3-methylpentanoate + NADP+ <=> (R)-3-Hydroxy-3-methyl-2-oxopentanoate + NADPH + H+ (R05068, EC 1.1.1.86). Catalysed by ketol-acid reductoisomerase: ilvC.
9) (R)-2,3-Dihydroxy-3-methylpentanoate => (S)-3-Methyl-2-oxopentanoic acid. (R)-2,3-Dihydroxy-3-methylpentanoate <=> (S)-3-Methyl-2-oxopentanoic acid + H2O (R05070, EC 4.2.1.9). Catalysed by dihydroxy-acid dehydratase: ilvD.
10) (S)-3-Methyl-2-oxopentanoic acid => L-Isoleucine. L-Isoleucine + 2-Oxoglutarate <=> (S)-3-Methyl-2-oxopentanoic acid + L-Glutamate (R02199, EC 2.6.1.42). Catalysed by branched-chain amino acid aminotransferase: ilvE.

## Leucine biosynthesis, 2-oxoisovalerate => 2-oxoisocaproate (module M00432, complete in this genome)
1) 3-Methyl-2-oxobutanoic acid + Acetyl-CoA => alpha-Isopropylmalate. alpha-Isopropylmalate + CoA <=> Acetyl-CoA + 3-Methyl-2-oxobutanoic acid + H2O (R01213, EC 2.3.3.13). Catalysed by 2-isopropylmalate synthase: leuA (CVFO_0443).
2) alpha-Isopropylmalate <=> (2R,3S)-3-Isopropylmalate. alpha-Isopropylmalate <=> 2-Isopropylmaleate + H2O (R03968, EC 4.2.1.33). Catalysed by 3-isopropylmalate/(R)-2-methylmalate dehydratase large subunit: leuC (CVFO_0740); 3-isopropylmalate/(R)-2-methylmalate dehydratase small subunit: leuD (CVFO_0739). Then: (2R,3S)-3-Isopropylmalate <=> 2-Isopropylmaleate + H2O (R04001, EC 4.2.1.33). Catalysed by 3-isopropylmalate/(R)-2-methylmalate dehydratase large subunit: leuC; 3-isopropylmalate/(R)-2-methylmalate dehydratase small subunit: leuD.
3) (2R,3S)-3-Isopropylmalate => 4-Methyl-2-oxopentanoate. (2R,3S)-3-Isopropylmalate + NAD+ <=> (2S)-2-Isopropyl-3-oxosuccinate + NADH + H+ (R04426, EC 1.1.1.85). Catalysed by 3-isopropylmalate dehydrogenase: leuB (CVFO_1546). Then: 4-Methyl-2-oxopentanoate + CO2 <=> (2S)-2-Isopropyl-3-oxosuccinate (R01652). Non-enzymatic.

## Isoleucine biosynthesis, pyruvate => 2-oxobutanoate (module M00535, partly present)
1) Pyruvate => (R)-2-Methylmalate. Reaction R07399. No gene is listed for this step.
2) (R)-2-Methylmalate => 2-Methylmaleate. (R)-2-Methylmalate <=> 2-Methylmaleate + H2O (R03896, EC 4.2.1.35). Catalysed by 3-isopropylmalate/(R)-2-methylmalate dehydratase large subunit: leuC; 3-isopropylmalate/(R)-2-methylmalate dehydratase small subunit: leuD.
3) 2-Methylmaleate => D-erythro-3-Methylmalate. 2-Methylmaleate + H2O <=> D-erythro-3-Methylmalate (R03898, EC 4.2.1.35). Catalysed by 3-isopropylmalate/(R)-2-methylmalate dehydratase large subunit: leuC; 3-isopropylmalate/(R)-2-methylmalate dehydratase small subunit: leuD.
4) D-erythro-3-Methylmalate => 2-Oxobutanoate. 2-Oxobutanoate + CO2 + NADH + H+ <=> D-erythro-3-Methylmalate + NAD+ (R00994, EC 1.1.1.85). Catalysed by 3-isopropylmalate dehydrogenase: leuB.

## Further reactions
* L-Threonine => 2-Oxobutanoate. L-Threonine <=> 2-Oxobutanoate + Ammonia (R00996, EC 4.3.1.19). Catalysed by threonine dehydratase: ilvA (CVFO_0943).
* L-Leucine <=> 4-Methyl-2-oxopentanoate. L-Leucine + 2-Oxoglutarate <=> 4-Methyl-2-oxopentanoate + L-Glutamate (R01090, EC 2.6.1.42). Catalysed by branched-chain amino acid aminotransferase: ilvE.

## Modules complete in this genome
* Valine/isoleucine biosynthesis, pyruvate => valine / 2-oxobutanoate => isoleucine (M00019)
* Isoleucine biosynthesis, threonine => 2-oxobutanoate => isoleucine (M00570)
* Leucine biosynthesis, 2-oxoisovalerate => 2-oxoisocaproate (M00432)
